A KEGG organism pathway
Organism: Microbulbifer variabilis (Prokaryotes > Bacteria > other Gammaproteobacteria > Microbulbifer)
The steps and any description are KEGG's general ones. This genome's genes are matched to them by orthology.
Only part of this genome's gene assignments is listed here.

## Reactions
- UDP-glucose => UDP-glucuronate. UDP-glucose + H2O + 2 NAD+ <=> UDP-glucuronate + 2 NADH + 2 H+ (R00286, EC 1.1.1.22). Catalysed by UDPglucose 6-dehydrogenase: MJO52_19145.
- L-Gulonate <=> L-Gulono-1,4-lactone. L-Gulono-1,4-lactone + H2O <=> L-Gulonate (R02933, EC 3.1.1.17). Catalysed by gluconolactonase: MJO52_06125, MJO52_09535.
- L-Gulono-1,4-lactone => L-xylo-Hexulonolactone. L-Gulono-1,4-lactone + Oxygen <=> L-xylo-Hexulonolactone + Hydrogen peroxide (R03184, EC 1.1.3.8). Catalysed by L-gulonolactone oxidase: MJO52_13895.
- L-Galactose => L-Galactono-1,4-lactone. L-Galactose + NAD+ <=> L-Galactono-1,4-lactone + NADH + H+ (R07675, EC 1.1.1.122). Catalysed by D-threo-aldose 1-dehydrogenase: MJO52_11095.
- D-Glucuronolactone <=> D-Glucarate. D-Glucuronolactone + NAD+ + 2 H2O <=> D-Glucarate + NADH + H+ (R02957, EC 1.2.1.3). Catalysed by aldehyde dehydrogenase (NAD+): MJO52_05565, MJO52_06915, MJO52_17625.
- 2,5-Dioxopentanoate <=> 2-Oxoglutarate. 2,5-Dioxopentanoate + NADP+ + H2O <=> 2-Oxoglutarate + NADPH + H+ (R00264, EC 1.2.1.3). Catalysed by aldehyde dehydrogenase (NAD+): MJO52_05565, MJO52_06915, MJO52_17625.

The pathway described above: Ascorbate and aldarate metabolism - Microbulbifer variabilis
KEGG pathway mvb00053
Class: Metabolism > Carbohydrate metabolism
